MapMan bin: Protein homeostasis > ubiquitin-proteasome system > membrane-associated protein degradation > lipid droplet-associated protein degradation (LDAD)
Species: Setaria viridis
Database: MapMan bin assignment (PLAZA 5.0)
Identifier: 19.2.4.4
Parent bin: Protein homeostasis > ubiquitin-proteasome system > membrane-associated protein degradation
Child terms with annotated genes: Protein homeostasis > ubiquitin-proteasome system > membrane-associated protein degradation > lipid droplet-associated protein degradation (LDAD) > substrate-to-CDC48 bridging factor (PUX10) (1)

Protein homeostasis > ubiquitin-proteasome system > membrane-associated protein degradation > lipid droplet-associated protein degradation (LDAD) > substrate-to-CDC48 bridging factor (PUX10) (1):
LOC117840309
